NFKB1, RELA, Ub Complex with phosphate

Organism: Bos taurus
Cofactors: Phosphate 

Regulation
NFKB1, RELA Complex with phosphate activates (+) NFKB1, RELA, Ub Complex with phosphate
NFKB1, RELA, Ub Complex with phosphate activates (+) NFKB1,NFKBIA,RELA Complex with Phosphate

Subunits
NF-kappa-B inhibitor zeta (NFKBIZ, UniProt A7Z059). Involved in regulation of NF-kappa-B transcription factor complexes. Inhibits NF-kappa-B activity without affecting its nuclear translocation upon stimulation. Inhibits DNA-binding of RELA and NFKB1/p50, and of the NF-kappa-B p65-p50 heterodimer and the NF-kappa-B p50-p50 homodimer. Seems also to activate NF-kappa-B-mediated transcription. In vitro, upon association with NFKB1/p50 has transcriptional activation activity and, together with NFKB1/p50 and RELA, is recruited to LCN2 promoters. Promotes transcription of LCN2 and DEFB4. Is recruited to IL-6 promoters and activates IL-6 but decreases TNF-alpha production in response to LPS. Seems to be involved in the induction of inflammatory genes activated through TLR/IL-1 receptor signaling. May promote apoptosis (By similarity). Involved in the induction of T helper 17 cells (Th17) differentiation upon recognition of antigen by T cell antigen receptor (TCR) (By similarity).
NF-kappaB transcription factor p65 subunit (RELA, UniProt A1XG22)
Polyubiquitin-C (UBC, UniProt P0CH28). Ubiquitin: Exists either covalently attached to another protein, or free (unanchored). When covalently bound, it is conjugated to target proteins via an isopeptide bond either as a monomer (monoubiquitin), a polymer linked via different Lys residues of the ubiquitin (polyubiquitin chains) or a linear polymer linked via the initiator Met of the ubiquitin (linear polyubiquitin chains). Polyubiquitin chains, when attached to a target protein, have different functions depending on the Lys residue of the ubiquitin that is linked: Lys-6-linked may be involved in DNA repair; Lys-11-linked is involved in ERAD (endoplasmic reticulum-associated degradation) and in cell-cycle regulation; Lys-29-linked is involved in lysosomal degradation; Lys-33-linked is involved in kinase modification; Lys-48-linked is involved in protein degradation via the proteasome; Lys-63-linked is involved in endocytosis, DNA-damage responses as well as in signaling processes leading to activation of the transcription factor NF-kappa-B. Linear polymer chains formed via attachment by the initiator Met lead to cell signaling. Ubiquitin is usually conjugated to Lys residues of target proteins, however, in rare cases, conjugation to Cys or Ser residues has been observed. When polyubiquitin is free (unanchored-polyubiquitin), it also has distinct roles, such as in activation of protein kinases, and in signaling (By similarity).